Ubiquinone biosynthesis in Jiangella alkaliphila DSM 45079

Genome GCF_900105925.1 (Actinomycetota); 4 of 9 orthologous groups present.

- UbiA, 4-hydroxybenzoate polyprenyltransferase (COG0382; EC 2.5.1.39): BLV05_RS15835 (WP_046769808.1, 339 aa), BLV05_RS28360 (WP_197683371.1, 268 aa), BLV05_RS34140 (WP_082155329.1, 305 aa)
- UbiH, 2-polyprenyl-6-methoxyphenol hydroxylase (COG0654; EC 1.14.13.240): BLV05_RS07290 (WP_052762298.1, 391 aa), BLV05_RS25745 (WP_197683319.1, 364 aa), BLV05_RS32285 (WP_046771057.1, 490 aa), BLV05_RS38105 (WP_082154851.1, 243 aa)
- AarF, Probable protein kinase of UbiI (COG0661): BLV05_RS05995 (WP_046766952.1, 660 aa), BLV05_RS13010 (WP_046772175.1, 436 aa), BLV05_RS17135 (WP_046772125.1, 639 aa)
- UbiG, 2-polyprenyl-6-hydroxyphenol methylase (COG2227; EC 2.1.1.222): BLV05_RS07600 (WP_046767993.1, 216 aa), BLV05_RS12305 (WP_046769132.1, 194 aa), BLV05_RS17330 (WP_046769768.1, 210 aa), BLV05_RS21345 (WP_046772297.1, 212 aa), BLV05_RS24935 (WP_046767664.1, 253 aa), BLV05_RS27975 (WP_046771538.1, 196 aa), BLV05_RS33895 (WP_172860754.1, 185 aa), BLV05_RS36620 (WP_052762536.1, 220 aa)
Not found in this genome: UbiC (COG3161), UbiD (COG0043), UbiX (COG0163), COQ7 (COG2941), COQ4 (COG5031)
